# Carotenoid biosynthesis - Halothiobacillus diazotrophicus
KEGG pathway haz00906
Organism: Halothiobacillus diazotrophicus (Prokaryotes > Bacteria > other Gammaproteobacteria > Halothiobacillus)
Projected from a reference pathway through KEGG orthologs, so not all of it need apply to this organism.
Class: Metabolism > Metabolism of terpenoids and polyketides

Reactions:
  Geranylgeranyl diphosphate => Prephytoene diphosphate. 2 Geranylgeranyl diphosphate <=> Diphosphate + Prephytoene diphosphate (R02065, EC 2.5.1.32). Catalysed by 15-cis-phytoene synthase: A9404_03250.
  Prephytoene diphosphate => 15-cis-Phytoene. Prephytoene diphosphate <=> Diphosphate + 15-cis-Phytoene (R04218, EC 2.5.1.32). Catalysed by 15-cis-phytoene synthase: A9404_03250.
  Prephytoene diphosphate => 15-cis-Phytoene. Prephytoene diphosphate <=> all-trans-Phytoene + Diphosphate (R07270, EC 2.5.1.32). Catalysed by 15-cis-phytoene synthase: A9404_03250.
